ABA biosynthesis and mediated signaling

Organism: Pisum sativum
Source: Plant Reactome R-PSA-3899368

Inferred computationally, by protein orthology, from the curated rice pathway; names of forms and residue numbers follow that pathway's proteins.

Parent pathway: Hormone signaling, transport, and metabolism
Contains the pathways:
- Abscisic acid biosynthesis
- Abscisic acid (ABA) mediated signaling

Genes (sub-pathways included) (22): Psat0s1696g0200, Psat0s2541g0080, Psat0s2541g0120, Psat0s3599g0160, Psat0s645g0120, Psat1g001480, Psat1g131520, Psat1g190480, Psat2g000600, Psat2g023520, Psat2g023560, Psat2g164760, Psat4g016520, Psat4g027160, Psat4g088400, Psat4g142960, Psat5g124680, Psat5g215280, Psat6g023760, Psat6g096040, Psat7g081800, Psat7g123680